Pathway: Homologous recombination - Maribacter cobaltidurans
KEGG pathway marb03440
Organism: Maribacter cobaltidurans (Prokaryotes > Bacteria > Bacteroidota > Maribacter)
Genes are placed on KEGG's reference pathway by orthology. The organism may not use every step.
Class: Genetic Information Processing > Replication and repair

[Genes]
- recJ (CJ263_08835): single-stranded-DNA-specific exonuclease RecJ [K07462; EC 3.1.-.-]
- CJ263_09715: single-stranded DNA-binding protein [K03111]
- CJ263_06185: single-stranded DNA-binding protein [K03111]
- CJ263_15730: single-stranded DNA-binding protein [K03111]
- CJ263_15830: single-stranded DNA-binding protein [K03111]
- CJ263_05015: single-stranded DNA-binding protein [K03111]
- CJ263_05020: single-stranded DNA-binding protein [K03111]
- CJ263_00900: DNA replication and repair protein RecF [K03629]
- recO (CJ263_09385): DNA repair protein RecO [K03584]
- CJ263_14590: recombination protein RecR [K06187]
- recA (CJ263_07810): recombinase RecA [K03553]
- CJ263_04330: DNA polymerase I [K02335; EC 2.7.7.7]
- CJ263_04195: Holliday junction branch migration protein RuvA [K03550]
- CJ263_04215: Holliday junction branch migration DNA helicase RuvB [K03551; EC 5.6.2.4]
- CJ263_20660: ATP-dependent DNA helicase RecG [K03655; EC 5.6.2.4]
- CJ263_05365: DNA polymerase III subunit alpha [K02337; EC 2.7.7.7]
- dnaN (CJ263_00490): DNA polymerase III subunit beta [K02338; EC 2.7.7.7]
- CJ263_15095: DNA polymerase III subunit gamma/tau [K02343; EC 2.7.7.7]
- holA (CJ263_20585): DNA polymerase III subunit delta [K02340; EC 2.7.7.7]
- CJ263_08230: DNA polymerase III subunit delta' [K02341; EC 2.7.7.7]
- CJ263_14605: DNA polymerase III subunit epsilon [K02342; EC 2.7.7.7]
- CJ263_18230: exonuclease [K02342; EC 2.7.7.7]
- CJ263_00470: DNA polymerase III subunit epsilon [K02342; EC 2.7.7.7]
- CJ263_03255: DNA polymerase III subunit epsilon [K02342; EC 2.7.7.7]
- priA (CJ263_17865): primosomal protein N' [K04066; EC 5.6.2.4]
